Organism: Zostera marina
Source: MapMan bin assignment (PLAZA 5.0)

Genes assigned to this bin (1):
- Zosma01g29320

MapMan bin: Vesicle trafficking > post-Golgi trafficking > vesicle tethering > HOPS/CORVET tethering complexes > component VPS18
Identifier: 22.3.4.9.3
Parent bin: Vesicle trafficking > post-Golgi trafficking > vesicle tethering > HOPS/CORVET tethering complexes
